Benzoate degradation - Ornithinimicrobium avium
KEGG pathway orn00362
Organism: Ornithinimicrobium avium (Prokaryotes > Bacteria > Actinomycetota > Ornithinimicrobium)
Derived from the reference map by orthology, which does not show that the pathway is active here.
Only part of this genome's gene assignments is listed here.
Class: Metabolism > Xenobiotics biodegradation and metabolism

Catechol ortho-cleavage, catechol => 3-oxoadipate (module M00568, partly present):
(1) Catechol => cis,cis-Muconate. Reaction R00817.
(2) cis,cis-Muconate <=> (S)-5-Oxo-2,5-dihydrofuran-2-acetate. Reaction R06989.
(3) (S)-5-Oxo-2,5-dihydrofuran-2-acetate <=> 2-Oxo-2,3-dihydrofuran-5-acetate (R06990, EC 5.3.3.4). Catalysed by muconolactone D-isomerase: DV701_04240.
(4) 2-Oxo-2,3-dihydrofuran-5-acetate => 3-Oxoadipate. 2-Oxo-2,3-dihydrofuran-5-acetate + H2O <=> 3-Oxoadipate (R02991, EC 3.1.1.24). Catalysed by 3-oxoadipate enol-lactonase: DV701_13740.

Further reactions:
- Cyclohexane-1-carboxylate => trans-4-Hydroxycyclohexanecarboxylate. Cyclohexane-1-carboxylate + 2 Reduced ferredoxin + Oxygen + 2 H+ <=> trans-4-Hydroxycyclohexanecarboxylate + 2 Oxidized ferredoxin + H2O (R13327, EC 1.14.15.40). Catalysed by 3-phenylpropionate/trans-cinnamate dioxygenase ferredoxin reductase component: DV701_12610.
- Catechol => 2-Hydroxymuconate semialdehyde. Catechol + Oxygen <=> 2-Hydroxymuconate semialdehyde (R00816, EC 1.13.11.2). Catalysed by catechol 2,3-dioxygenase: DV701_03825.
- Glutaryl-CoA => Crotonoyl-CoA. Glutaryl-CoA + Electron-transferring flavoprotein <=> Crotonoyl-CoA + Reduced electron-transferring flavoprotein + CO2 (R02488, EC 1.3.8.6). Catalysed by glutaryl-CoA dehydrogenase: DV701_08875.
- Crotonoyl-CoA => (S)-3-Hydroxybutanoyl-CoA. (S)-3-Hydroxybutanoyl-CoA <=> Crotonoyl-CoA + H2O (R03026, EC 4.2.1.17). Catalysed by enoyl-CoA hydratase: DV701_08105.
- (S)-3-Hydroxybutanoyl-CoA => Acetoacetyl-CoA. (S)-3-Hydroxybutanoyl-CoA + NADP+ <=> Acetoacetyl-CoA + NADPH + H+ (R01976, EC 1.1.1.157). Catalysed by 3-hydroxybutyryl-CoA dehydrogenase: DV701_08215, DV701_13630.
- Acetoacetyl-CoA => Acetyl-CoA. 2 Acetyl-CoA <=> CoA + Acetoacetyl-CoA (R00238, EC 2.3.1.9). Catalysed by acetyl-CoA C-acetyltransferase: DV701_02870, DV701_08190, DV701_15445, DV701_16675.
- 3-Sulfocatechol => 2-Hydroxymuconate. 3-Sulfocatechol + Oxygen + H2O <=> 2-Hydroxymuconate + Sulfite (R07795, EC 1.13.11.2). Catalysed by catechol 2,3-dioxygenase: DV701_03825.
